Organism: Chenopodium quinoa
Source: MapMan bin assignment (PLAZA 5.0)

Writer component BMI1 (2):
AUR62004964, LOC110737074

Writer component RING1 (2):
AUR62014849, AUR62017044

Regulatory component EMF1 (3):
AUR62043520, LOC110705602, LOC110711397

Component LHP1 (2):
- AUR62038028
- AUR62014507

LHP1-regulatory component ELP1 (2):
- AUR62032150
- LOC110722246 (WD repeat and HMG-box DNA-binding protein 1-like)

MapMan bin: Chromatin organisation > post-translational histone modification > PRC1 bifunctional histone ubiquitination and methylation reader complex > core components
Identifier: 12.3.6.1
Parent bin: Chromatin organisation > post-translational histone modification > PRC1 bifunctional histone ubiquitination and methylation reader complex
Child terms with annotated genes: Chromatin organisation > post-translational histone modification > PRC1 bifunctional histone ubiquitination and methylation reader complex > core components > modification writer component BMI1 (2); Chromatin organisation > post-translational histone modification > PRC1 bifunctional histone ubiquitination and methylation reader complex > core components > modification writer component RING1 (2); Chromatin organisation > post-translational histone modification > PRC1 bifunctional histone ubiquitination and methylation reader complex > core components > regulatory component EMF1 (3); Chromatin organisation > post-translational histone modification > PRC1 bifunctional histone ubiquitination and methylation reader complex > core components > modification reader component LHP1 (2); Chromatin organisation > post-translational histone modification > PRC1 bifunctional histone ubiquitination and methylation reader complex > core components > LHP1-regulatory component ELP1 (2)
